Protein lipoylation via endogenous pathway in Wenyingzhuangia fucanilytica

Class: Protein modification. Proteins placed by automatic annotation (unreviewed entries).

Sub-pathway: protein N(6)-(lipoyl)lysine from octanoyl-[acyl-carrier-protein]
Step 1 of 2: lipoyl(octanoyl) transferase (EC 2.3.1.181). Genes: lipB (AXE80_01200, A0A1B1Y2L1)
  octanoyl-[ACP] + L-lysyl-[protein] = N(6)-octanoyl-L-lysyl-[protein] + holo-[ACP] + H(+) [RHEA:17665]
Step 2 of 2: lipoyl synthase (EC 2.8.1.8). Genes: lipA (AXE80_05215, A0A1B1Y9K6)
  [[Fe-S] cluster scaffold protein carrying a second [4Fe-4S](2+) cluster] + N(6)-octanoyl-L-lysyl-[protein] + 2 oxidized [2Fe-2S]-[ferredoxin] + 2 S-adenosyl-L-methionine + 4 H(+) = [[Fe-S] cluster scaffold protein] + N(6)-[(R)-dihydrolipoyl]-L-lysyl-[protein] + 4 Fe(3+) + 2 hydrogen sulfide + 2 5'-deoxyadenosine + 2 L-methionine + 2 reduced [2Fe-2S]-[ferredoxin] [RHEA:16585]
